Organism: Triticum turgidum
Source: MapMan bin assignment (PLAZA 5.0)

Genes assigned to this bin (6):
TRITD2Av1G250930, TRITD2Bv1G212840, TRITD5Av1G223790, TRITD5Bv1G223250, TRITD7Av1G108300, TRITD7Bv1G082920

MapMan bin: Protein biosynthesis > ribosome biogenesis > large ribosomal subunit (LSU) > LSU proteome > component RPL7
Identifier: 17.1.2.1.5
Parent bin: Protein biosynthesis > ribosome biogenesis > large ribosomal subunit (LSU) > LSU proteome
